Pathway: Oxidative phosphorylation - Listeria marthii
KEGG pathway lmar00190
Organism: Listeria marthii (Prokaryotes > Bacteria > Bacilli > Listeria)
Genes are placed on KEGG's reference pathway by orthology. The organism may not use every step.
Class: Metabolism > Energy metabolism

[Genes]
* LAX80_011530: NAD(P)/FAD-dependent oxidoreductase [K03885; EC 1.6.5.9]
* LAX80_012860: FAD-dependent oxidoreductase [K03885; EC 1.6.5.9]
* cyoE (LAX80_010040): heme o synthase [K02257; EC 2.5.1.141]
* LAX80_010045: heme A synthase [K02259; EC 1.17.99.9]
* qoxD (LAX80_000085): cytochrome aa3 quinol oxidase subunit IV [K02829; EC 7.1.1.5]
* qoxC (LAX80_000080): cytochrome aa3 quinol oxidase subunit III [K02828; EC 7.1.1.5]
* qoxB (LAX80_000075): cytochrome aa3 quinol oxidase subunit I [K02827; EC 7.1.1.5]
* qoxA (LAX80_000070): cytochrome aa3 quinol oxidase subunit II [K02826; EC 7.1.1.5]
* LAX80_013305: cytochrome ubiquinol oxidase subunit I [K00425; EC 7.1.1.7]
* cydB (LAX80_013300): cytochrome d ubiquinol oxidase subunit II [K00426; EC 7.1.1.7]
* LAX80_000485: F0F1 ATP synthase subunit alpha [K02111; EC 7.1.2.2, 7.2.2.1]
* atpA (LAX80_012245): F0F1 ATP synthase subunit alpha [K02111; EC 7.1.2.2, 7.2.2.1]
* atpD (LAX80_000495): F0F1 ATP synthase subunit beta [K02112; EC 7.1.2.2, 7.2.2.1]
* atpD (LAX80_012235): F0F1 ATP synthase subunit beta [K02112; EC 7.1.2.2, 7.2.2.1]
* LAX80_000490: F0F1 ATP synthase subunit gamma [K02115]
* LAX80_012240: F0F1 ATP synthase subunit gamma [K02115]
* LAX80_000480: F0F1 ATP synthase subunit delta [K02113]
* LAX80_012250: F0F1 ATP synthase subunit delta [K02113]
* LAX80_012230: F0F1 ATP synthase subunit epsilon [K02114]
* atpB (LAX80_012265): F0F1 ATP synthase subunit A [K02108]
* atpF (LAX80_012255): F0F1 ATP synthase subunit B [K02109]
* LAX80_000475: ATP F0F1 synthase subunit C [K02110]
* atpE (LAX80_012260): F0F1 ATP synthase subunit C [K02110]
* LAX80_001585: inorganic pyrophosphatase [K01507; EC 3.6.1.1]
* LAX80_006900: manganese-dependent inorganic pyrophosphatase [K15986; EC 3.6.1.1]
* ppaX (LAX80_011995): pyrophosphatase PpaX [K06019; EC 3.6.1.1]

[Modules complete in this genome]
* Cytochrome aa3-600 menaquinol oxidase (M00416)
* F-type ATPase, prokaryotes and chloroplasts (M00157)
